KDO(2)-lipid A biosynthesis in Aliirhizobium wenxiniae

Class: Glycolipid biosynthesis. Proteins placed by automatic annotation (unreviewed entries).

Other members. Genes: HNQ72_000185 (A0A7W9Y2L8), acpP (HNQ72_001896, A0A7W9Y6I6)
